Vesicle trafficking > post-Golgi trafficking > clathrin coated vesicle (CCV) machinery > clathrin triskelion structure > heavy chain
Coffea canephora, MapMan bin assignment (PLAZA 5.0)

Identifier: 22.3.1.1.1
Parent bin: Vesicle trafficking > post-Golgi trafficking > clathrin coated vesicle (CCV) machinery > clathrin triskelion structure

Genes assigned to this bin (1):
- Cc02_g06250
